Organism: Butyrivibrio proteoclasticus. Proteins placed by automatic annotation (unreviewed entries).

Other members. Genes: SAMN04487928_110104 (A0A1I5TY94)

Pathway: L-methionine biosynthesis via salvage pathway (amino-acid biosynthesis) in Butyrivibrio proteoclasticus.
